EPAC1 and PKA reduction of retinal inflammation
Mus musculus pathway, WikiPathways WP5440
This pathway was inferred from Homo sapiens pathway WP5440.gpml (WP5440_r141591) with a 83.0% conversion rate.
Classified as: protein kinase A (PKA) signaling pathway; diabetic retinopathy

Liu et al. (2022) note: "PKA and Epac1 regulated Nek7/NLRP3 signaling proteins. The schematic depicts the signaling pathway of PKA and Epac1 inhibition of Nek7 and NLRP3 signaling proteins to reduce retinal inflammation."

This pathway diagram was derived from https://pfocr.wikipathways.org/figures/PMC8762717__iovs-63-1-14-f009.html.

Interactions (the order is not curated; it follows the arrows of the diagram):
1. Rapgef3 -| Nek7
2. Nek7 stimulates Nlrp3
3. Nlrp3 stimulates Il1b
4. Il1b stimulates Retinal inflammation
5. Retinal inflammation stimulates Diabetic retinopathy
6. PKA -| Nek7

Also drawn, without a connecting line: PKA type I (PRKACA:Prkacb:Prkar1a:Prkar1b complex); PKA type II (Prkar1b:PRKACA:Prkacb:Prkar2a complex)

Genes and proteins (9): Nek7, Rapgef3, Prkaca, Prkacb, Prkar1a, Nlrp3, Il1b, Prkar1b, Prkar2a

Diagram labels: Legend; PKA; Mainly in cytosol; Mainly bound to membranes and microtubules
References:
- Liu L et al. (2022) PKA and Epac1 Reduce Nek7 to Block the NLRP3 Inflammasome Proteins in the Retinal Vasculature. Invest Ophthalmol Vis Sci. PMID 35006270